MapMan bin: Solute transport > carrier-mediated transport > CDF superfamily > CDF family > metal cation transporter
Species: Micromonas commoda
Database: MapMan bin assignment (PLAZA 5.0)
Identifier: 24.2.9.2.4
Parent bin: Solute transport > carrier-mediated transport > CDF superfamily > CDF family

Genes assigned to this bin (1):
- MCO14G368
